Pathway: Mycolic acid biosynthesis - Rhizobium tumorigenes
KEGG pathway rtu00074
Organism: Rhizobium tumorigenes (Prokaryotes > Bacteria > Alphaproteobacteria > Rhizobium)
The steps and any description are KEGG's general ones. This genome's genes are matched to them by orthology.
Class: Metabolism > Lipid metabolism

[Reactions]
* Malonyl-CoA + Acyl-carrier protein => Malonyl-[acyl-carrier protein]. Malonyl-CoA + Acyl-carrier protein <=> CoA + Malonyl-[acyl-carrier protein] (R01626, EC 2.3.1.39). Catalysed by [acyl-carrier-protein] S-malonyltransferase: fabD (PR017_04275).
* Apo-[acyl-carrier protein] => Acyl-carrier protein. CoA + Apo-[acyl-carrier protein] <=> Adenosine 3',5'-bisphosphate + Acyl-carrier protein (R01625, EC 2.7.8.7). Catalysed by holo-[acyl-carrier protein] synthase: acpS (PR017_03995); enterobactin synthetase component D / holo-[acyl-carrier protein] synthase: PR017_20150.

[Other genes on the map]
* /: holo-[acyl-carrier protein] synthase [EC:6.3.2.14 2.7.8.7]
* PR017_04285: acyl carrier protein [K02078]
